Helicobacter pylori SouthAfrica7
================================

Carbohydrate-active enzymes of this genome, by CAZy family (locus or protein name [GenBank protein]).
Taxonomy ID: 907239
Lineage: cellular organisms; Bacteria; Pseudomonadati; Campylobacterota; Epsilonproteobacteria; Campylobacterales; Helicobacteraceae; Helicobacter; Helicobacter pylori
Glycoside Hydrolases (GH) in 3 proteins; GlycosylTransferases (GT) in 25 proteins; Carbohydrate Esterases (CE) in 1 proteins; Carbohydrate-Binding Modules (CBM) in 1 proteins

GH23
  HPSA_03050 [ADU84613.1]
GH23+CBM50
  HPSA_08075 [ADU85556.1]
GH33
  neuraminidase [ADU84546.1]
GT2
  HPSA_00530 [ADU84130.1]
GT4
  HPSA_04990 [ADU84975.1]
GT8
  HPSA_00805 [ADU84185.1]
  HPSA_05375 [ADU85049.1]
  HPSA_05370 [ADU85048.1]
  HPSA_04300 [ADU84845.1]
  HPSA_01045+HPSA_01040 [ADU84232.1]
GT9
  HPSA_06310 [ADU85230.1]
  HPSA_05845 [ADU85141.1]
  HPSA_01415 [ADU84307.1]
  HPSA_02300 [ADU84475.1]
GT10
  HPSA_03080 [ADU84619.1]
  HPSA_05210+HPSA_05205 (fragment) [ADU85018.1]
GT11
  HPSA_00485 [ADU84121.1]
GT19
  HPSA_04200 [ADU84827.1]
GT25
  HPSA_03880 [ADU84768.1]
  HPSA_04000 [ADU84792.1]
  HPSA_02915 (fragment) [ADU84586.1]
GT28
  HPSA_05630 (MurG) [ADU85098.1]
GT30
  HPSA_04805 [ADU84941.1]
GT51
  HPSA_02795 [ADU84566.1]
GT82
  HPSA_01100 (fragment) [ADU84244.1]
GT119
  HPSA_03555 [ADU84710.1]
  HPSA_08010 [ADU85543.1]
GTnc
  HPSA_01660 [ADU84354.1]
CE11
  HPSA_01995 (LpxC) [ADU84418.1]